Organism: Nonomuraea phyllanthi. Proteins placed by automatic annotation (unreviewed entries).

Sub-pathway: UDP-alpha-D-glucuronate from UDP-alpha-D-glucose
Step 1 of 1: UDP-glucose 6-dehydrogenase (EC 1.1.1.22). Genes: FH608_003830 (A0A5C4WVX9)
  UDP-alpha-D-glucose + 2 NAD(+) + H2O = UDP-alpha-D-glucuronate + 2 NADH + 3 H(+) [RHEA:23596]

Pathway: UDP-alpha-D-glucuronate biosynthesis (nucleotide-sugar biosynthesis) in Nonomuraea phyllanthi.
